CDP-diacylglycerol biosynthesis in Actinomyces glycerinitolerans

Class: Phospholipid metabolism. Proteins placed by automatic annotation (unreviewed entries).

Sub-pathway: CDP-diacylglycerol from sn-glycerol 3-phosphate
Step 3 of 3: phosphatidate cytidylyltransferase (EC 2.7.7.41). Genes: ACGLYG10_2670 (A0A1M4S2N4)
  a 1,2-diacyl-sn-glycero-3-phosphate + CTP + H(+) = a CDP-1,2-diacyl-sn-glycerol + diphosphate [RHEA:16229]
